Ubiquinone and other terpenoid-quinone biosynthesis in Corynebacterium haematomassiliense
Subsystem of 2754726.3 (emmamglass/ProbioticsAndWomensHealth), a genome-scale metabolic model of Corynebacterium haematomassiliense. It holds 21 reactions and 17 genes.
The model file names no subsystems; reactions are grouped by the subsystem or pathway that their identifiers have in BiGG, VMH, KEGG or MetaCyc, so a group may be only a fragment of its pathway.
The model names genes by KEGG entries, such as cstr:CBE89_10290. These are probably homologs, not this organism's own genes.

- L-Tyrosine + 2-Oxoglutarate <=> p-hydroxyphenylpyruvate + L-Glutamate in the cytosol. Tyrosine Transaminase (EC 2.6.1.1, 2.6.1.5, 2.6.1.57), encoded by cstr:CBE89_10290 or cuv:CUREI_04055.
- S-Adenosyl-L-methionine + 2-Polyprenyl-6-methoxy-1,4-benzoquinone <=> 2-Polyprenyl-3-methyl-6-methoxy-1,4-benzoquinone + S-Adenosyl-homocysteine + H+ in the cytosol. R08774 (EC 2.1.1.201), encoded by cuv:CUREI_01420 or mich:FJK98_01835 or pay:PAU_02373.
- 2dmmq7 + S-Adenosyl-L-methionine <=> S-Adenosyl-homocysteine + H+ + mql7 in the cytosol. S-Adenosyl-L-Methione:Demethylmenaquinone Methyltransferase (EC 2.1.1.163), encoded by cuv:CUREI_01420 or mich:FJK98_01835 or pay:PAU_02373.
- Demethylmenaquinol + S-Adenosyl-L-methionine <=> S-Adenosyl-homocysteine + H+ + Menaquinol in the cytosol. S-adenosyl-L-methione:demethylmenaquinol methyltransferase (EC 2.1.1.163), encoded by cuv:CUREI_01420 or mich:FJK98_01835 or pay:PAU_02373.
- 2-Octaprenyl-3-methyl-5-hydroxy-6-methoxy-1,4-benzoquinone + S-Adenosyl-L-methionine <=> Ubiquinone-8 + S-Adenosyl-homocysteine + 3 H+ in the cytosol. R05614 (EC 2.1.1.64), encoded by rmuc:FOB66_09520 or sna:Snas_0147.
- 2-Octaprenyl-6-hydroxyphenol + S-Adenosyl-L-methionine <=> 2-Octaprenyl-6-methoxyphenol + S-Adenosyl-homocysteine + H+ in the cytosol. S-Adenosyl-L-Methionine:3-(All-Trans-Octaprenyl)Benzene-1,2-Diol 2-O-Methyltransferase (EC 2.1.1.222), encoded by rmuc:FOB66_09520 or sna:Snas_0147.
- 3-Polyprenylcatechol + S-Adenosyl-L-methionine <=> 2-Polyprenyl-6-methoxyphenol + S-Adenosyl-homocysteine + H+ in the cytosol. S-Adenosyl-L-Methionine:3-Polyprenylcatechol 1-O-Methyltransferase; (EC 2.1.1.-, 2.1.1.222), encoded by rmuc:FOB66_09520 or sna:Snas_0147.
- 2-Polyprenyl-3-methyl-5-hydroxy-6-methoxy-1,4-benzoquinone + S-Adenosyl-L-methionine <=> S-Adenosyl-homocysteine + Q in the cytosol. R08781 (EC 2.1.1.114, 2.1.1.64), encoded by rmuc:FOB66_09520 or sna:Snas_0147.
- mql7 + NADH + H+ <=> Menaquinol + NAD in the cytosol. Nadh:Menaquinone Oxidoreductase (EC 1.6.5.2), encoded by emg:BBD33_11400.
- 2-Octaprenyl-6-methoxy-1,4-benzoquinone + S-Adenosyl-L-methionine => 2-Octaprenyl-3-methyl-6-methoxy-1,4-benzoquinone + S-Adenosyl-homocysteine + H+ in the cytosol. rxn03397_c (EC 2.1.1.201), encoded by cuv:CUREI_01420 or mich:FJK98_01835 or pay:PAU_02373.
- SHCHC => Succinylbenzoate + H2O in the cytosol. (1R,6R)-6-hydroxy-2-succinylcyclohexa-2,4-diene-1-carboxylate hydrolyase (2-succinylbenzoate-forming) (EC 4.2.1.113), encoded by cuv:CUREI_01330.
- Succinylbenzoate + ATP + CoA => Succinylbenzoyl-CoA + PPi + AMP + H+ in the cytosol. O-Succinylbenzoate:CoA ligase (AMP-forming) (EC 6.2.1.26), encoded by cuv:CUREI_01275.
- Succinylbenzoyl-CoA + H+ <=> H2O + 1,4-Dihydroxy-2-naphthoyl-CoA in the cytosol. Naphthoate Synthase (EC 4.1.3.36), encoded by cuv:CUREI_01320.
- 1,4-Dihydroxy-2-naphthoyl-CoA + H2O => 1-4-Dihydroxy-2-naphthoate + CoA + H+ in the cytosol. 1,4-dihydroxy-2-naphthoyl-CoA hydrolase (EC 3.1.2.28), encoded by cuv:CUREI_05985.
- 1-4-Dihydroxy-2-naphthoate + Phytyl diphosphate => Demethylphylloquinone + CO2 + PPi + 2 H+ in the cytosol. rxn04673 (EC 2.5.1.-), encoded by cuv:CUREI_01210.
- Demethylphylloquinone + S-Adenosyl-L-methionine => Vitamin K1 + S-Adenosyl-homocysteine + H+ in the cytosol. rxn04674 (EC 2.1.1.163), encoded by cuv:CUREI_01420 or mich:FJK98_01835 or pay:PAU_02373.
- Dehypoxanthine futalosine => Cyclic de-hypoxanthine futalosine + 2 H+ in the cytosol. R08588 (EC 1.21.-.-), encoded by tts:Ththe16_1102.
- delta-Tocopherol + S-Adenosyl-L-methionine => beta-Tocopherol + S-Adenosyl-homocysteine + H+ in the cytosol. RXN-2562 (EC 2.1.1.95), encoded by apn:Asphe3_18330.
- gamma-Tocopherol + S-Adenosyl-L-methionine => Vitamin E + S-Adenosyl-homocysteine + H+ in the cytosol. S-adenosyl-L-methionine:gamma-tocopherol 5-O-methyltransferase (EC 2.1.1.95), encoded by apn:Asphe3_18330.
- Chorismate <=> Isochorismate in the cytosol. Menf (EC 5.4.4.2, 5.4.99.6), encoded by cuv:CUREI_05375.
- Isochorismate + 2-Oxoglutarate + H+ => 2-Succinyl-5-enolpyruvyl-6-hydroxy-3-cyclohexene-1-carboxylate + CO2 in the cytosol. Sephchc Synthase (EC 2.2.1.9), encoded by cuv:CUREI_01380.

Genes: emg:BBD33_11400, cstr:CBE89_10290, cuv:CUREI_04055, cuv:CUREI_01420, mich:FJK98_01835, pay:PAU_02373, cuv:CUREI_01330, rmuc:FOB66_09520, sna:Snas_0147, tts:Ththe16_1102, cuv:CUREI_01380, cuv:CUREI_05985, apn:Asphe3_18330, cuv:CUREI_05375, cuv:CUREI_01320, cuv:CUREI_01275, cuv:CUREI_01210